EMBL GEMs Clostridium tepidiprofundi DSM 19306: Central Metabolism
Organism: Clostridium tepidiprofundi DSM 19306
4 reactions and 4 genes.
The model file names no subsystems; reactions are grouped by the subsystem or pathway that their identifiers have in BiGG, VMH, KEGG or MetaCyc, so a group may be only a fragment of its pathway.

1. Isobutyryl-CoA mutase (IBTMr), EC 5.4.99.13
   Butanoyl-CoA <-> Isobutyryl-CoA  (cytosol)

2. Inositol 2-dehydrogenase (INS2D), EC 1.1.1.18
   Myo-Inositol + NAD+ -> H+ + NADH + 2-Inosose  (cytosol)
   Genes: WP_066823344.1

3. 3-oxoacid CoA-transferase (Succinyl-CoA: acetoacetate) (OCOAT1), EC 2.8.3.5
   Acetoacetate + Succinyl-CoA -> Acetoacetyl-CoA + Succinate  (cytosol)
   Genes: WP_066825799.1 or WP_084364954.1

4. Pyruvate,phosphate dikinase. (PPDK), EC 2.7.9.1
   ATP + Phosphate + Pyruvate -> AMP + H+ + Phosphoenolpyruvate + Diphosphate  (cytosol)
   Genes: WP_066826645.1